A KEGG organism pathway
Organism: Pantherophis guttatus (corn snake) (Eukaryotes > Animals > Reptiles > Squamata)
The steps and any description are KEGG's general ones. This genome's genes are matched to them by orthology.

[Reaction sequence 1 (genes listed for only part of it)]
1) 5-Phospho-alpha-D-ribose 1-diphosphate + L-Glutamine => 5-Phosphoribosylamine. 5-Phosphoribosylamine + Diphosphate + L-Glutamate <=> L-Glutamine + 5-Phospho-alpha-D-ribose 1-diphosphate + H2O (R01072, EC 2.4.2.14). Catalysed by amidophosphoribosyltransferase: PPAT (117662103).
2) 5-Phosphoribosylamine => 5'-Phosphoribosylglycinamide. ATP + 5-Phosphoribosylamine + Glycine <=> ADP + Orthophosphate + 5'-Phosphoribosylglycinamide (R04144, EC 6.3.4.13). Catalysed by phosphoribosylamine--glycine ligase / phosphoribosylglycinamide formyltransferase / phosphoribosylformylglycinamidine cyclo-ligase: 117657118, GART (117676320), 132710508, 132710509.
3) 5'-Phosphoribosylglycinamide => 5'-Phosphoribosyl-N-formylglycinamide. 10-Formyltetrahydrofolate + 5'-Phosphoribosylglycinamide <=> Tetrahydrofolate + 5'-Phosphoribosyl-N-formylglycinamide (R04325, EC 2.1.2.2). Catalysed by phosphoribosylamine--glycine ligase / phosphoribosylglycinamide formyltransferase / phosphoribosylformylglycinamidine cyclo-ligase: 117657118, GART, 132710508, 132710509.
4) 5'-Phosphoribosyl-N-formylglycinamide => 2-(Formamido)-N1-(5'-phosphoribosyl)acetamidine. ATP + 5'-Phosphoribosyl-N-formylglycinamide + L-Glutamine + H2O <=> ADP + Orthophosphate + 2-(Formamido)-N1-(5'-phosphoribosyl)acetamidine + L-Glutamate (R04463, EC 6.3.5.3). Catalysed by phosphoribosylformylglycinamidine synthase: PFAS (117658727), PFAS (117657156).
5) 2-(Formamido)-N1-(5'-phosphoribosyl)acetamidine => Aminoimidazole ribotide. ATP + 2-(Formamido)-N1-(5'-phosphoribosyl)acetamidine <=> ADP + Orthophosphate + Aminoimidazole ribotide (R04208, EC 6.3.3.1). Catalysed by phosphoribosylamine--glycine ligase / phosphoribosylglycinamide formyltransferase / phosphoribosylformylglycinamidine cyclo-ligase: 117657118, GART, 132710508, 132710509.
6) Aminoimidazole ribotide => 5-Carboxyamino-1-(5-phospho-D-ribosyl)imidazole. Reaction R07404. No gene is listed for this step.
7) 5-Carboxyamino-1-(5-phospho-D-ribosyl)imidazole <=> 1-(5-Phospho-D-ribosyl)-5-amino-4-imidazolecarboxylate. Reaction R07405. No gene is listed for this step.
- Alternative to steps 6-7: Aminoimidazole ribotide <=> 1-(5-Phospho-D-ribosyl)-5-amino-4-imidazolecarboxylate. 1-(5-Phospho-D-ribosyl)-5-amino-4-imidazolecarboxylate <=> Aminoimidazole ribotide + CO2 (R04209, EC 4.1.1.21). Catalysed by phosphoribosylaminoimidazole carboxylase / phosphoribosylaminoimidazole-succinocarboxamide synthase: 117662104.
8) 1-(5-Phospho-D-ribosyl)-5-amino-4-imidazolecarboxylate <=> 1-(5'-Phosphoribosyl)-5-amino-4-(N-succinocarboxamide)-imidazole. ATP + 1-(5-Phospho-D-ribosyl)-5-amino-4-imidazolecarboxylate + L-Aspartate <=> ADP + Orthophosphate + 1-(5'-Phosphoribosyl)-5-amino-4-(N-succinocarboxamide)-imidazole (R04591, EC 6.3.2.6). Catalysed by phosphoribosylaminoimidazole carboxylase / phosphoribosylaminoimidazole-succinocarboxamide synthase: 117662104.
9) 1-(5'-Phosphoribosyl)-5-amino-4-(N-succinocarboxamide)-imidazole <=> 1-(5'-Phosphoribosyl)-5-amino-4-imidazolecarboxamide. 1-(5'-Phosphoribosyl)-5-amino-4-(N-succinocarboxamide)-imidazole <=> Fumarate + 1-(5'-Phosphoribosyl)-5-amino-4-imidazolecarboxamide (R04559, EC 4.3.2.2). Catalysed by adenylosuccinate lyase: ADSL (117655728).
10) 1-(5'-Phosphoribosyl)-5-amino-4-imidazolecarboxamide => 1-(5'-Phosphoribosyl)-5-formamido-4-imidazolecarboxamide. 10-Formyltetrahydrofolate + 1-(5'-Phosphoribosyl)-5-amino-4-imidazolecarboxamide <=> Tetrahydrofolate + 1-(5'-Phosphoribosyl)-5-formamido-4-imidazolecarboxamide (R04560, EC 2.1.2.3). Catalysed by phosphoribosylaminoimidazolecarboxamide formyltransferase / IMP cyclohydrolase: ATIC (117675124).
11) 1-(5'-Phosphoribosyl)-5-formamido-4-imidazolecarboxamide <=> IMP. IMP + H2O <=> 1-(5'-Phosphoribosyl)-5-formamido-4-imidazolecarboxamide (R01127, EC 3.5.4.10). Catalysed by phosphoribosylaminoimidazolecarboxamide formyltransferase / IMP cyclohydrolase: ATIC.

[Reaction sequence 2]
1) AMP => IMP. AMP + H2O <=> IMP + Ammonia (R00181, EC 3.5.4.6). Catalysed by AMP deaminase: AMPD1 (117663789), AMPD2 (117664050), AMPD3 (117665328).
2) IMP => Inosine. IMP + H2O <=> Inosine + Orthophosphate (R01126, EC 3.1.3.5). Catalysed by 5'-nucleotidase: 117665218, NT5C (117660523), NT5C1A (117663260), NT5C2 (117678660), NT5M (117679534), NT5C1B (117674259), 117673379, NT5C (132711646); 5'-nucleotidase: NT5E (117660736).
3) From the substrate of step 1: AMP => Adenosine. AMP + H2O <=> Adenosine + Orthophosphate (R00183, EC 3.1.3.5). Catalysed by 5'-nucleotidase: 117665218, NT5C, NT5C1A, NT5C2, NT5M, NT5C1B, 117673379; 5'-nucleotidase: NT5E.
4) Adenosine => Inosine. Adenosine + H2O <=> Inosine + Ammonia (R01560, EC 3.5.4.4). Catalysed by adenosine deaminase: ADA (117663606); purine-nucleoside/S-methyl-5'-thioadenosine phosphorylase / adenosine deaminase: LACC1 (117664930); adenosine deaminase CECR1: ADA2 (117655874).
5) Inosine <=> Hypoxanthine. Inosine + Orthophosphate <=> Hypoxanthine + alpha-D-Ribose 1-phosphate (R01863, EC 2.4.2.1). Catalysed by purine-nucleoside phosphorylase: PNP (117662191); purine-nucleoside/S-methyl-5'-thioadenosine phosphorylase / adenosine deaminase: LACC1.
6) Hypoxanthine => Xanthine. Hypoxanthine + NAD+ + H2O <=> Xanthine + NADH + H+ (R01768, EC 1.17.1.4). Catalysed by xanthine dehydrogenase/oxidase: XDH (117671370). Alternatively: Hypoxanthine + Oxygen + H2O <=> Xanthine + Hydrogen peroxide (R01769, EC 1.17.3.2). Catalysed by xanthine dehydrogenase/oxidase: XDH.
7) Xanthine => Urate. Xanthine + NAD+ + H2O <=> Urate + NADH + H+ (R02103, EC 1.17.1.4). Catalysed by xanthine dehydrogenase/oxidase: XDH. Alternatively: Xanthine + H2O + Oxygen <=> Urate + Hydrogen peroxide (R02107, EC 1.17.3.2). Catalysed by xanthine dehydrogenase/oxidase: XDH.

[Reaction sequence 3]
1) IMP => N6-(1,2-Dicarboxyethyl)-AMP. GTP + IMP + L-Aspartate <=> GDP + Orthophosphate + N6-(1,2-Dicarboxyethyl)-AMP (R01135, EC 6.3.4.4). Catalysed by adenylosuccinate synthase: ADSS1 (117666053), 117660000, ADSS2 (117671936).
2) N6-(1,2-Dicarboxyethyl)-AMP => AMP. N6-(1,2-Dicarboxyethyl)-AMP <=> Fumarate + AMP (R01083, EC 4.3.2.2). Catalysed by adenylosuccinate lyase: ADSL.
3) AMP <=> ADP. ATP + AMP <=> 2 ADP (R00127, EC 2.7.4.3). Catalysed by adenylate kinase: AK1 (117658271), AK7 (117665963), AK2 (117663251), AK4 (117674992), 117675605, AK5 (117677114), AK8 (117672974); adenylate kinase: AK6 (117679336); adenylate/nucleoside-diphosphate kinase: AK9 (117660844). Alternatively: Nucleoside triphosphate + AMP <=> NDP + ADP (R00333, EC 2.7.4.10). Catalysed by nucleoside-triphosphate--adenylate kinase: AK3 (117661490).
4) ADP <=> ATP. ATP + NDP <=> ADP + Nucleoside triphosphate (R00331, EC 2.7.4.6). Catalysed by nucleoside-diphosphate kinase: NME7 (117662575), 117663066, 117672957, NME3 (117673106), 132711444; adenylate/nucleoside-diphosphate kinase: AK9.

[Reaction sequence 4]
1) IMP => Xanthosine 5'-phosphate. IMP + NAD+ + H2O <=> Xanthosine 5'-phosphate + NADH + H+ (R01130, EC 1.1.1.205). Catalysed by IMP dehydrogenase: IMPDH1 (117672972), IMPDH2 (117673959).
2) Xanthosine 5'-phosphate => GMP. ATP + Xanthosine 5'-phosphate + Ammonia <=> AMP + Diphosphate + GMP (R01230, EC 6.3.5.2). Catalysed by GMP synthase (glutamine-hydrolysing): GMPS (117678255). Alternatively: ATP + Xanthosine 5'-phosphate + L-Glutamine + H2O <=> AMP + Diphosphate + GMP + L-Glutamate (R01231, EC 6.3.5.2). Catalysed by GMP synthase (glutamine-hydrolysing): GMPS.
3) GMP <=> GDP. ATP + GMP <=> ADP + GDP (R00332, EC 2.7.4.8). Catalysed by guanylate kinase: GUK1 (117680081).
4) GDP <=> GTP. ATP + GDP <=> ADP + GTP (R00330, EC 2.7.4.6). Catalysed by nucleoside-diphosphate kinase: NME7, 117663066, 117672957, NME3, 132711444; adenylate/nucleoside-diphosphate kinase: AK9.

[Reaction sequence 5]
1) GMP => Guanosine. GMP + H2O <=> Guanosine + Orthophosphate (R01227, EC 3.1.3.5). Catalysed by 5'-nucleotidase: 117665218, NT5C, NT5C1A, NT5C2, NT5M, NT5C1B, 117673379; 5'-nucleotidase: NT5E.
2) Guanosine <=> Guanine. Guanosine + Orthophosphate <=> Guanine + alpha-D-Ribose 1-phosphate (R02147, EC 2.4.2.1). Catalysed by purine-nucleoside phosphorylase: PNP; purine-nucleoside/S-methyl-5'-thioadenosine phosphorylase / adenosine deaminase: LACC1.
3) Guanine => Xanthine. Guanine + H2O <=> Xanthine + Ammonia (R01676, EC 3.5.4.3). Catalysed by guanine deaminase: GDA (117661444).
4) Xanthine => Urate. Reaction R02103 (XDH), as in step 7 of reaction sequence 2. Alternatively: Reaction R02107 (XDH), as in step 7 of reaction sequence 2.

[Reaction sequence 6]
1) ADP => dADP. dADP + Thioredoxin disulfide + H2O <=> Thioredoxin + ADP (R02017, EC 1.17.4.1). Catalysed by ribonucleoside-diphosphate reductase subunit M1: RRM1 (117676449); ribonucleoside-diphosphate reductase subunit M2: RRM2B (117668446), RRM2 (117674223).
2) dADP <=> dATP. ATP + dADP <=> ADP + dATP (R01137, EC 2.7.4.6). Catalysed by nucleoside-diphosphate kinase: NME7, 117663066, 117672957, NME3, 132711444; adenylate/nucleoside-diphosphate kinase: AK9.
3) New starting compound: GDP => dGDP. dGDP + Thioredoxin disulfide + H2O <=> GDP + Thioredoxin (R02019, EC 1.17.4.1). Catalysed by ribonucleoside-diphosphate reductase subunit M1: RRM1; ribonucleoside-diphosphate reductase subunit M2: RRM2B, RRM2.
4) dGDP <=> dGTP. ATP + dGDP <=> ADP + dGTP (R01857, EC 2.7.4.6). Catalysed by nucleoside-diphosphate kinase: NME7, 117663066, 117672957, NME3, 132711444; adenylate/nucleoside-diphosphate kinase: AK9.
5) New starting compound: CDP => dCDP. dCDP + Thioredoxin disulfide + H2O <=> Thioredoxin + CDP (R02024, EC 1.17.4.1). Catalysed by ribonucleoside-diphosphate reductase subunit M1: RRM1; ribonucleoside-diphosphate reductase subunit M2: RRM2B, RRM2.
6) dCDP => dCTP. ATP + dCDP <=> ADP + dCTP (R02326, EC 2.7.4.6). Catalysed by nucleoside-diphosphate kinase: NME7, 117663066, 117672957, NME3, 132711444; adenylate/nucleoside-diphosphate kinase: AK9.
7) New starting compound: UDP => dUDP. dUDP + Thioredoxin disulfide + H2O <=> Thioredoxin + UDP (R02018, EC 1.17.4.1). Catalysed by ribonucleoside-diphosphate reductase subunit M1: RRM1; ribonucleoside-diphosphate reductase subunit M2: RRM2B, RRM2.
8) dUDP => dUTP. ATP + dUDP <=> ADP + dUTP (R02331, EC 2.7.4.6). Catalysed by nucleoside-diphosphate kinase: NME7, 117663066, 117672957, NME3, 132711444; adenylate/nucleoside-diphosphate kinase: AK9.

[Further reactions]
- Urate => 5-Hydroxyisourate. Urate + Oxygen + H2O <=> 5-Hydroxyisourate + Hydrogen peroxide (R02106, EC 1.7.3.3). Catalysed by urate oxidase: 117677350.
- D-Ribose 5-phosphate => 5-Phospho-alpha-D-ribose 1-diphosphate. ATP + D-Ribose 5-phosphate <=> AMP + 5-Phospho-alpha-D-ribose 1-diphosphate (R01049, EC 2.7.6.1). Catalysed by ribose-phosphate pyrophosphokinase: PRPS2 (117676124), PRPS1 (117679663).
- 1-(5'-Phosphoribosyl)-5-amino-4-imidazolecarboxamide <=> 5-Amino-4-imidazolecarboxyamide. 1-(5'-Phosphoribosyl)-5-amino-4-imidazolecarboxamide + Diphosphate <=> 5-Amino-4-imidazolecarboxyamide + 5-Phospho-alpha-D-ribose 1-diphosphate (R04378, EC 2.4.2.7). Catalysed by adenine phosphoribosyltransferase: APRT (117671021).
- Hypoxanthine => IMP. IMP + Diphosphate <=> Hypoxanthine + 5-Phospho-alpha-D-ribose 1-diphosphate (R01132, EC 2.4.2.8). Catalysed by hypoxanthine phosphoribosyltransferase: HPRT1 (117679590).
- Adenine <=> Deoxyadenosine. Deoxyadenosine + Orthophosphate <=> Adenine + 2-Deoxy-D-ribose 1-phosphate (R02557, EC 2.4.2.1). Catalysed by purine-nucleoside phosphorylase: PNP.
- Deoxyadenosine => dAMP. ATP + Deoxyadenosine <=> ADP + dAMP (R02089, EC 2.7.1.76). Catalysed by deoxycitidine/deoxyadenosine/deoxyguanosine kinase: DCK (117673708).
- dAMP <=> dADP. ATP + dAMP <=> ADP + dADP (R01547, EC 2.7.4.3). Catalysed by adenylate kinase: AK1, AK7, AK2, AK4, 117675605, AK5, AK8; adenylate kinase: AK6; adenylate/nucleoside-diphosphate kinase: AK9.
- dAMP <=> Deoxyadenosine. dAMP + H2O <=> Deoxyadenosine + Orthophosphate (R02088, EC 3.1.3.5, 3.1.3.89). Catalysed by 5'-nucleotidase: 117665218, NT5C, NT5C1A, NT5C2, NT5M, NT5C1B, 117673379; 5'-deoxynucleotidase: HDDC2 (117666243); 5'-nucleotidase: NT5E.
- Deoxyadenosine => Deoxyinosine. Deoxyadenosine + H2O <=> Deoxyinosine + Ammonia (R02556, EC 3.5.4.4). Catalysed by adenosine deaminase: ADA; adenosine deaminase CECR1: ADA2.
- Deoxyinosine <=> Hypoxanthine. Deoxyinosine + Orthophosphate <=> Hypoxanthine + 2-Deoxy-D-ribose 1-phosphate (R02748, EC 2.4.2.1). Catalysed by purine-nucleoside phosphorylase: PNP.
- Adenine => 8-Hydroxyadenine. Adenine + NAD+ + H2O <=> 8-Hydroxyadenine + NADH + H+ (R12987, EC 1.17.1.4). Catalysed by xanthine dehydrogenase/oxidase: XDH.
- 8-Hydroxyadenine => 2,8-Dihydroxyadenine. 8-Hydroxyadenine + NAD+ + H2O <=> 2,8-Dihydroxyadenine + NADH + H+ (R12988, EC 1.17.1.4). Catalysed by xanthine dehydrogenase/oxidase: XDH.
- 8-Hydroxyadenine => 2,8-Dihydroxyadenine. 8-Hydroxyadenine + H2O + Oxygen <=> 2,8-Dihydroxyadenine + Hydrogen peroxide (R12990, EC 1.17.3.2). Catalysed by xanthine dehydrogenase/oxidase: XDH.
- Adenine => 8-Hydroxyadenine. Adenine + H2O + Oxygen <=> 8-Hydroxyadenine + Hydrogen peroxide (R12989, EC 1.17.3.2). Catalysed by xanthine dehydrogenase/oxidase: XDH.
- AMP <=> Adenine. AMP + Diphosphate <=> Adenine + 5-Phospho-alpha-D-ribose 1-diphosphate (R00190, EC 2.4.2.7). Catalysed by adenine phosphoribosyltransferase: APRT.
- Adenosine <=> AMP. ATP + Adenosine <=> ADP + AMP (R00185, EC 2.7.1.20). Catalysed by adenosine kinase: ADK (117676143).
- Adenosine <=> Adenine. Adenosine + Orthophosphate <=> Adenine + alpha-D-Ribose 1-phosphate (R01561, EC 2.4.2.1). Catalysed by purine-nucleoside phosphorylase: PNP; purine-nucleoside/S-methyl-5'-thioadenosine phosphorylase / adenosine deaminase: LACC1.
- Xanthine => Xanthosine 5'-phosphate. Xanthosine 5'-phosphate + Diphosphate <=> Xanthine + 5-Phospho-alpha-D-ribose 1-diphosphate (R02142, EC 2.4.2.8). Catalysed by hypoxanthine phosphoribosyltransferase: HPRT1.
- Xanthosine 5'-phosphate => Xanthosine. Xanthosine 5'-phosphate + H2O <=> Xanthosine + Orthophosphate (R02719, EC 3.1.3.5). Catalysed by 5'-nucleotidase: 117665218, NT5C, NT5C1A, NT5C2, NT5M, NT5C1B, 117673379; 5'-nucleotidase: NT5E.
- Xanthosine <=> Xanthine. Xanthosine + Orthophosphate <=> Xanthine + alpha-D-Ribose 1-phosphate (R02297, EC 2.4.2.1). Catalysed by purine-nucleoside phosphorylase: PNP.
- ADP => AMP. ADP + H2O <=> AMP + Orthophosphate (R00122, EC 3.6.1.5). Catalysed by apyrase: ENTPD3 (117656100), ENTPD1 (117678569), 132710191.
- P1,P4-Bis(5'-adenosyl)tetraphosphate => ATP. P1,P4-Bis(5'-adenosyl)tetraphosphate + H2O <=> ATP + AMP (R00184, EC 3.6.1.17). Catalysed by bis(5'-nucleosidyl)-tetraphosphatase: NUDT2 (117659798).
- ATP => ADP. ATP + H2O <=> ADP + Orthophosphate (R00086, EC 3.6.1.15, 3.6.1.5, 3.6.1.-). Catalysed by adenosinetriphosphatase: ENTPD2 (117676616); apyrase: ENTPD3, ENTPD1, 132710191; nucleoside-triphosphatase: NTPCR (117671990).
- ATP => AMP. ATP + H2O <=> AMP + Diphosphate (R00087, EC 3.6.1.9). Catalysed by ectonucleotide pyrophosphatase/phosphodiesterase family member 1/3: ENPP3 (117666268), 117666270.
- ATP => 3',5'-Cyclic AMP. ATP <=> 3',5'-Cyclic AMP + Diphosphate (R00089, EC 4.6.1.1). Catalysed by adenylate cyclase 1: ADCY1 (117664957); adenylate cyclase 2: ADCY2 (117662380); adenylate cyclase 3: ADCY3 (117667701); adenylate cyclase 4: ADCY4 (117662171); adenylate cyclase 5: ADCY5 (117668834); adenylate cyclase 6: ADCY6 (117662735); adenylate cyclase 7: ADCY7 (117670935); adenylate cyclase 8: ADCY8 (117668453); adenylate cyclase 9: ADCY9 (117679454); adenylate cyclase 10: ADCY10 (117661240).
- 3',5'-Cyclic AMP => AMP. 3',5'-Cyclic AMP + H2O <=> AMP (R00191, EC 3.1.4.17, 3.1.4.53). Catalysed by cAMP-specific phosphodiesterase 4: PDE4B (117674987), PDE4A (117675571), PDE4C (117677435), PDE4D (117679209); cGMP-inhibited 3',5'-cyclic phosphodiesterase B: PDE3B (117665287); dual 3',5'-cyclic-AMP and -GMP phosphodiesterase 11: PDE11A (117671988); calcium/calmodulin-dependent 3',5'-cyclic nucleotide phosphodiesterase: PDE1B (117666553), PDE1C (117674312), 117671115; high affinity cAMP-specific 3',5'-cyclic phosphodiesterase 7: PDE7B (117666289), PDE7A (117672846); high affinity cAMP-specific and IBMX-insensitive 3',5'-cyclic phosphodiesterase 8: PDE8A (117675721), PDE8B (117679282); cAMP and cAMP-inhibited cGMP 3',5'-cyclic phosphodiesterase 10: PDE10A (117671378).
- GMP => IMP. IMP + Ammonia + NADP+ <=> GMP + NADPH + H+ (R01134, EC 1.7.1.7). Catalysed by GMP reductase: GMPR2 (117657283), GMPR (117672506).
- Guanine => GMP. GMP + Diphosphate <=> Guanine + 5-Phospho-alpha-D-ribose 1-diphosphate (R01229, EC 2.4.2.8). Catalysed by hypoxanthine phosphoribosyltransferase: HPRT1.
- GDP => GMP. GDP + H2O <=> GMP + Orthophosphate (R00328, EC 3.6.1.5, 3.6.1.6). Catalysed by apyrase: ENTPD3, ENTPD1, 132710191; ectonucleoside triphosphate diphosphohydrolase 5/6: ENTPD5 (117665813), ENTPD6 (117671543); soluble calcium-activated nucleotidase 1: CANT1 (117663014); ectonucleoside triphosphate diphosphohydrolase 4: ENTPD4 (117676977), 132708980.
- dGTP => dGMP. dGTP + H2O <=> dGMP + Diphosphate (R01855, EC 3.6.1.-). Catalysed by XTP/dITP diphosphohydrolase: ITPA (117661215).
- dGMP <=> Deoxyguanosine. dGMP + H2O <=> Deoxyguanosine + Orthophosphate (R01968, EC 3.1.3.5, 3.1.3.89). Catalysed by 5'-nucleotidase: 117665218, NT5C, NT5C1A, NT5C2, NT5M, NT5C1B, 117673379; 5'-deoxynucleotidase: HDDC2; 5'-nucleotidase: NT5E.
- Deoxyguanosine <=> dGMP. ATP + Deoxyguanosine <=> ADP + dGMP (R01967, EC 2.7.1.113). Catalysed by deoxycitidine/deoxyadenosine/deoxyguanosine kinase: DCK; deoxyguanosine kinase: DGUOK (117673324).
- dGMP <=> dGDP. ATP + dGMP <=> ADP + dGDP (R02090, EC 2.7.4.8). Catalysed by guanylate kinase: GUK1.
- N6-Succino-2-amino-2'-deoxyadenylate => dZMP. N6-Succino-2-amino-2'-deoxyadenylate <=> dZMP + Fumarate (R12851, EC 4.3.2.2). Catalysed by adenylosuccinate lyase: ADSL.
- dZMP => dZDP. dZMP + ATP <=> dZDP + ADP (R12852, EC 2.7.4.8). Catalysed by guanylate kinase: GUK1.
- dZDP => dZTP. dZDP + ATP <=> dZTP + ADP (R12853, EC 2.7.4.6). Catalysed by nucleoside-diphosphate kinase: NME7, 117663066, 117672957, NME3, 132711444.
- Deoxyguanosine <=> Guanine. Deoxyguanosine + Orthophosphate <=> Guanine + 2-Deoxy-D-ribose 1-phosphate (R01969, EC 2.4.2.1). Catalysed by purine-nucleoside phosphorylase: PNP.
- GTP => GDP. GTP + H2O <=> GDP + Orthophosphate (R00335, EC 3.6.1.5). Catalysed by apyrase: ENTPD3, ENTPD1, 132710191.
- GTP => GMP. GTP + H2O <=> GMP + Diphosphate (R00426, EC 3.6.1.9). Catalysed by ectonucleotide pyrophosphatase/phosphodiesterase family member 1/3: ENPP3, 117666270.
- Guanosine 3'-diphosphate 5'-triphosphate <=> Guanosine 3',5'-bis(diphosphate). Guanosine 3'-diphosphate 5'-triphosphate + H2O <=> Guanosine 3',5'-bis(diphosphate) + Orthophosphate (R03409, EC 3.6.1.11). Catalysed by exopolyphosphatase: PRUNE1 (117670129).
- Guanosine 3',5'-bis(diphosphate) <=> GDP. Guanosine 3',5'-bis(diphosphate) + H2O <=> GDP + Diphosphate (R00336, EC 3.1.7.2). Catalysed by guanosine-3',5'-bis(diphosphate) 3'-pyrophosphohydrolase: HDDC3 (117676237).
- GTP => 3',5'-Cyclic GMP. GTP <=> 3',5'-Cyclic GMP + Diphosphate (R00434, EC 4.6.1.1, 4.6.1.2). Catalysed by adenylate cyclase 1: ADCY1; adenylate cyclase 2: ADCY2; adenylate cyclase 3: ADCY3; adenylate cyclase 4: ADCY4; adenylate cyclase 5: ADCY5; adenylate cyclase 6: ADCY6; adenylate cyclase 7: ADCY7; adenylate cyclase 8: ADCY8; adenylate cyclase 9: ADCY9; adenylate cyclase 10: ADCY10; guanylate cyclase soluble subunit alpha: GUCY1A2 (117660990), GUCY1A1 (117674723); guanylate cyclase soluble subunit beta: 117674506, GUCY1B1 (117674720), 117678821; heat-stable enterotoxin receptor: GUCY2C (117655724); guanylate cyclase 2D/E: GUCY2D (117671248); atrial natriuretic peptide receptor 2: 117661929, NPR2 (117679722); guanylate cyclase 2G: 117678787.
- 3',5'-Cyclic GMP => GMP. 3',5'-Cyclic GMP + H2O <=> GMP (R01234, EC 3.1.4.17, 3.1.4.35). Catalysed by cGMP-inhibited 3',5'-cyclic phosphodiesterase B: PDE3B; dual 3',5'-cyclic-AMP and -GMP phosphodiesterase 11: PDE11A; calcium/calmodulin-dependent 3',5'-cyclic nucleotide phosphodiesterase: PDE1B, PDE1C, 117671115; rod cGMP-specific 3',5'-cyclic phosphodiesterase subunit beta: PDE6B (117662028); cone cGMP-specific 3',5'-cyclic phosphodiesterase subunit alpha': PDE6C (117673147); retinal rod rhodopsin-sensitive cGMP 3',5'-cyclic phosphodiesterase subunit delta: PDE6D (117658604); retinal cone rhodopsin-sensitive cGMP 3',5'-cyclic phosphodiesterase subunit gamma: PDE6H (117655644); high affinity cGMP-specific 3',5'-cyclic phosphodiesterase 9: PDE9A (117669458); cGMP-specific 3',5'-cyclic phosphodiesterase: PDE5A (117680237); cAMP and cAMP-inhibited cGMP 3',5'-cyclic phosphodiesterase 10: PDE10A.
- GTP => P1,P4-Bis(5'-guanosyl) tetraphosphate. P1,P4-Bis(5'-guanosyl) tetraphosphate + H2O <=> GTP + GMP (R01232, EC 3.6.1.17). Catalysed by bis(5'-nucleosidyl)-tetraphosphatase: NUDT2.
- P1,P3-Bis(5'-adenosyl) triphosphate => ADP. P1,P3-Bis(5'-adenosyl) triphosphate + H2O <=> ADP + AMP (R00187, EC 3.6.1.29). Catalysed by ectonucleotide pyrophosphatase/phosphodiesterase family member 4: ENPP4 (117671110).
- ITP => IDP. ITP + H2O <=> IDP + Orthophosphate (R00719, EC 3.6.1.5). Catalysed by apyrase: ENTPD3, ENTPD1, 132710191.
- IDP <=> ITP. ATP + IDP <=> ADP + ITP (R00722, EC 2.7.4.6). Catalysed by nucleoside-diphosphate kinase: NME7, 117663066, 117672957, NME3, 132711444; adenylate/nucleoside-diphosphate kinase: AK9.
- ITP => IMP. ITP + H2O <=> IMP + Diphosphate (R00720, EC 3.6.1.66). Catalysed by XTP/dITP diphosphohydrolase: ITPA.
- IDP => IMP. IDP + H2O <=> IMP + Orthophosphate (R00961, EC 3.6.1.5, 3.6.1.6, 3.6.1.64). Catalysed by apyrase: ENTPD3, ENTPD1, 132710191; ectonucleoside triphosphate diphosphohydrolase 5/6: ENTPD5, ENTPD6; soluble calcium-activated nucleotidase 1: CANT1; ectonucleoside triphosphate diphosphohydrolase 4: ENTPD4, 132708980; U8 snoRNA-decapping enzyme: NUDT16 (117675511).
- ADP-ribose => D-Ribose 5-phosphate. ADP-ribose + H2O <=> AMP + D-Ribose 5-phosphate (R01054, EC 3.6.1.13, 3.6.1.53). Catalysed by manganese-dependent ADP-ribose/CDP-alcohol diphosphatase: ADPRM (117660436); ADP-ribose diphosphatase: NUDT9 (117678935).
- alpha-D-Ribose 1-phosphate <=> D-Ribose 5-phosphate (R01057, EC 5.4.2.2, 5.4.2.7). Catalysed by phosphoglucomutase: PGM1 (117664320); phosphoglucomutase / phosphopentomutase: PGM2 (117680042).
- P1,P4-Bis(5'-xanthosyl) tetraphosphate => XTP. P1,P4-Bis(5'-xanthosyl) tetraphosphate + H2O <=> XTP + Xanthosine 5'-phosphate (R02805, EC 3.6.1.17). Catalysed by bis(5'-nucleosidyl)-tetraphosphatase: NUDT2.
- XTP => Xanthosine 5'-phosphate. XTP + H2O <=> Xanthosine 5'-phosphate + Diphosphate (R02720, EC 3.6.1.66). Catalysed by XTP/dITP diphosphohydrolase: ITPA.
- dIDP <=> dITP. ATP + dIDP <=> ADP + dITP (R03530, EC 2.7.4.6). Catalysed by nucleoside-diphosphate kinase: NME7, 117663066, 117672957, NME3, 132711444; adenylate/nucleoside-diphosphate kinase: AK9.
- dITP => 2'-Deoxyinosine 5'-phosphate. dITP + H2O <=> 2'-Deoxyinosine 5'-phosphate + Diphosphate (R03531, EC 3.6.1.66). Catalysed by XTP/dITP diphosphohydrolase: ITPA.
- dIDP => 2'-Deoxyinosine 5'-phosphate. dIDP + H2O <=> 2'-Deoxyinosine 5'-phosphate + Orthophosphate (R10235, EC 3.6.1.64). Catalysed by U8 snoRNA-decapping enzyme: NUDT16.
- Sulfate => Adenylyl sulfate. ATP + Sulfate <=> Diphosphate + Adenylyl sulfate (R00529, EC 2.7.7.4). Catalysed by 3'-phosphoadenosine 5'-phosphosulfate synthase: PAPSS2 (117670639), PAPSS1 (117679918).
- Adenylyl sulfate => 3'-Phosphoadenylyl sulfate. ATP + Adenylyl sulfate <=> ADP + 3'-Phosphoadenylyl sulfate (R00509, EC 2.7.1.25). Catalysed by 3'-phosphoadenosine 5'-phosphosulfate synthase: PAPSS2, PAPSS1.

[Compounds on the reference map, across all species]
ATP; ADP; CO2; Ammonia; AMP; GDP; Glycine; DNA; GTP; RNA; Glyoxylate; 3'-Phosphoadenylyl sulfate; Adenosine 3',5'-bisphosphate; Sulfate; L-Glutamine; ITP; Urea; IDP; D-Ribose 5-phosphate; 5-Phospho-alpha-D-ribose 1-diphosphate; IMP; dATP; GMP; Adenine; Carbamoyl phosphate; dADP; Oxalate; Adenosine; Adenylyl sulfate; Guanine; Hypoxanthine; dGTP; HCO3-; Inosine; ADP-ribose; Deoxyguanosine; dAMP; dGDP; dGMP; Urate; Xanthine; Guanosine; Allantoate; Deoxyadenosine; 3',5'-Cyclic AMP; (S)-Ureidoglycolate; alpha-D-Ribose 1-phosphate; Xanthosine 5'-phosphate; XTP; Oxalureate; 3',5'-Cyclic GMP; Guanosine 3',5'-bis(diphosphate); P1,P4-Bis(5'-adenosyl)tetraphosphate; P1,P4-Bis(5'-guanosyl) tetraphosphate; dIDP; dITP; 3'-AMP; Oxamate; Xanthosine; (S)-Ureidoglycine; (R)(-)-Allantoin; (S)-Allantoin; 2',3'-Cyclic AMP; N-Formiminoglycine; 5-Phosphoribosylamine; Aminoimidazole ribotide; Adenosine tetraphosphate; Inosine 5'-tetraphosphate; N6-(1,2-Dicarboxyethyl)-AMP; 5'-Phosphoribosylglycinamide; 5-Amino-4-imidazolecarboxyamide; 5'-Phosphoribosyl-N-formylglycinamide; P1,P4-Bis(5'-xanthosyl) tetraphosphate; Guanosine 3'-diphosphate 5'-triphosphate; 2-(Formamido)-N1-(5'-phosphoribosyl)acetamidine; 1-(5'-Phosphoribosyl)-5-amino-4-imidazolecarboxamide; 1-(5'-Phosphoribosyl)-5-formamido-4-imidazolecarboxamide; 1-(5-Phospho-D-ribosyl)-5-amino-4-imidazolecarboxylate; 1-(5'-Phosphoribosyl)-5-amino-4-(N-succinocarboxamide)-imidazole; 5-Aminoimidazole; Deoxyinosine; Urate-3-ribonucleoside; 5-Ureido-4-imidazole carboxylate; 5-Amino-4-imidazole carboxylate; Acetyl adenylate; Guanosine 3'-phosphate; 2',3'-Cyclic GMP; Imidazolone; 2'-Deoxyinosine 5'-phosphate; P1,P3-Bis(5'-adenosyl) triphosphate; 5'-Benzoylphosphoadenosine; 5'-Butyrylphosphoinosine; 5-Hydroxyisourate; 5-Hydroxy-2-oxo-4-ureido-2,5-dihydro-1H-imidazole-5-carboxylate; 5-Carboxyamino-1-(5-phospho-D-ribosyl)imidazole; N6-Succino-2-amino-2'-deoxyadenylate; dZMP; dZDP; dZTP; 8-Hydroxyadenine; 2,8-Dihydroxyadenine

This pathway is Purine metabolism - Pantherophis guttatus (corn snake).
KEGG pathway pgut00230
Class: Metabolism > Nucleotide metabolism

[Modules complete in this genome]
- De novo purine biosynthesis, PRPP + glutamine => IMP (M00048)
- Adenine ribonucleotide biosynthesis, IMP => ADP,ATP (M00049)
- Guanine ribonucleotide biosynthesis, IMP => GDP,GTP (M00050)
- Deoxyribonucleotide biosynthesis, ADP/GDP/CDP/UDP => dATP/dGTP/dCTP/dUTP (M00053)
- PRPP biosynthesis, ribose-5P => PRPP (M00005)
- Guanine ribonucleotide degradation, GMP => Urate (M00959)
- Adenine ribonucleotide degradation, AMP => Urate (M00958)

[Related pathways]
- Pentose phosphate pathway; Arginine biosynthesis; Alanine, aspartate and glutamate metabolism; Glycine, serine and threonine metabolism; Histidine metabolism; Glyoxylate and dicarboxylate metabolism; Thiamine metabolism; Riboflavin metabolism; Folate biosynthesis
